Carbohydrate-active enzymes of one genome, by CAZy family (locus or protein name [GenBank protein]).
Glycoside Hydrolases (GH) in 16 proteins; GlycosylTransferases (GT) in 37 proteins; Carbohydrate Esterases (CE) in 2 proteins; Carbohydrate-Binding Modules (CBM) in 4 proteins

GH3
  MIZ01_1691 [BCK87894.1]
GH15
  MIZ01_2253 [BCK88449.1]
GH23
  MIZ01_0128 [BCK86373.1]
  MIZ01_0679 [BCK86913.1]
  MIZ01_2344 [BCK88539.1]
GH23+CBM50+CBM50
  MIZ01_1099 [BCK87327.1]
GH33
  MIZ01_0223 [BCK86467.1]
GH57
  MIZ01_1575 (fragment) [BCK87779.1]
  MIZ01_1574 [BCK87778.1]
GH73
  MIZ01_0462 [BCK86696.1]
GH102
  MIZ01_0183 [BCK86427.1]
GH103
  MIZ01_2446 [BCK88641.1]
GH186
  MIZ01_1993 [BCK88192.1]
GHnc
  MIZ01_1379 [BCK87591.1]
  MIZ01_0118 [BCK86364.1]
GT2
  MIZ01_1161 [BCK87383.1]
  MIZ01_0280 [BCK86518.1]
  MIZ01_2638 [BCK88832.1]
  MIZ01_2634 [BCK88828.1]
  MIZ01_1994 [BCK88193.1]
  MIZ01_2605 [BCK88799.1]
  MIZ01_2639 [BCK88833.1]
  MIZ01_2610 [BCK88804.1]
  MIZ01_2621 [BCK88815.1]
  MIZ01_2619 [BCK88813.1]
  MIZ01_2611 [BCK88805.1]
  MIZ01_2635 [BCK88829.1]
GT4
  MIZ01_2616 [BCK88810.1]
  MIZ01_2608 [BCK88802.1]
  MIZ01_2640 [BCK88834.1]
  MIZ01_2615 [BCK88809.1]
  MIZ01_2198 [BCK88394.1]
GT5
  MIZ01_1577 [BCK87781.1]
GT9
  MIZ01_0220 [BCK86464.1]
  MIZ01_2644 [BCK88838.1]
  MIZ01_1854 [BCK88054.1]
GT19
  MIZ01_1430 [BCK87639.1]
GT20
  MIZ01_2251 [BCK88447.1]
GT28
  MIZ01_2487 [BCK88682.1]
GT30
  MIZ01_2645 [BCK88839.1]
GT35
  MIZ01_0922 (fragment) [BCK87151.1]
  MIZ01_1792 [BCK87994.1]
  MIZ01_1776 [BCK87979.1]
  MIZ01_1573 [BCK87777.1]
GT41
  MIZ01_0496 [BCK86730.1]
GT51
  MIZ01_0085 [BCK86331.1]
  MIZ01_0383 [BCK86619.1]
GT83
  MIZ01_1158 (fragment) [BCK87380.1]
GT104
  MIZ01_1830 [BCK88031.1]
GT119
  MIZ01_2488 [BCK88683.1]
  MIZ01_0117 [BCK86363.1]
GT121
  MIZ01_2607 [BCK88801.1]
CE4
  MIZ01_2398 [BCK88593.1]
CE11
  MIZ01_2480 [BCK88675.1]
CBM48+GH13
  MIZ01_1579 [BCK87783.1]
CBM50
  MIZ01_0232 [BCK86475.1]
  MIZ01_0007 [BCK86253.1]

This is Sideroxyarcus emersonii MIZ01.